Vitamin B2 metabolism in Clostridium scindens ATCC 35704
Subsystem of AGORA2 Clostridium scindens ATCC 35704, a genome-scale metabolic model of Clostridium scindens ATCC 35704, version 2.01. It holds 3 reactions and 5 genes.

1. GTP diphosphokinase (GTPDPK), EC 2.7.6.5
   ATP + GTP → AMP + Guanosine 3-diphosphate 5-triphosphate + H+  (cytosol)
   Genes: (411468.9.peg.1975 and 411468.9.peg.2403) or 411468.9.peg.311

2. Riboflavin Kinase (RBFK), EC 2.7.1.26
   ATP + Riboflavin → ADP + FMN + H+  (cytosol)
   Genes: 411468.9."1106_17_19.peg or 411468.9.2137_17_19".peg

3. FMN Adenylyltransferase (FMNAT), EC 2.7.7.2
   ATP + FMN + H+ → FAD + Diphosphate  (cytosol)
   Genes: 411468.9."1106_17_19.peg or 411468.9.2137_17_19".peg